Pathway: Streptomycin biosynthesis - Citrobacter sp. TSA-1
KEGG pathway cib00521
Organism: Citrobacter sp. TSA-1 (Prokaryotes > Bacteria > Enterobacteria > Citrobacter)
Derived from the reference map by orthology, which does not show that the pathway is active here.
Class: Metabolism > Biosynthesis of other secondary metabolites

Streptomycin is an aminocyclitol-aminoglycoside antibiotic produced by Streptomyces griseus. Streptomycin consists of aminocyclitol (streptidine), 6-deoxyhexose (streptose), and N-methyl-L-glucosamine moieties, which are formed by independent biosynthetic pathways. All of the moieties are derived from D-glucose. The streptidine moiety is synthesized via myo-inositol, which is then oxidized at C-1 and transaminated to give scyllo-inosamine. After phosphorylation, the compound is transamidinated by arginine. The same procedure is repeated at the C-3 position. The streptose moiety is made from D-glucose via a dTDP-glucose pathway. The exact biosynthetic route for the N-methyl-L-glucosamine moiety is unknown, though the biosynthetic gene cluster have been proposed.

dTDP-L-Rha biosynthesis, Glc-1P => dTDP-L-Rha (module M00793, partly present):
1. D-Glucose 1-phosphate => dTDP-glucose. dTTP + D-Glucose 1-phosphate <=> Diphosphate + dTDP-glucose (R02328, EC 2.7.7.24). Catalysed by glucose-1-phosphate thymidylyltransferase: rfbA (HF677_024385).
2. dTDP-glucose => dTDP-4-oxo-6-deoxy-D-glucose. dTDP-glucose <=> dTDP-4-oxo-6-deoxy-D-glucose + H2O (R06513, EC 4.2.1.46). Catalysed by dTDP-glucose 4,6-dehydratase: rffG (HF677_024380).
3. dTDP-4-oxo-6-deoxy-D-glucose => dTDP-4-dehydro-beta-L-rhamnose. Reaction R06514. No gene is listed for this step.
4. dTDP-4-dehydro-beta-L-rhamnose => dTDP-L-rhamnose. Reaction R02777. No gene is listed for this step.

Further reactions:
D-Glucose 1-phosphate <=> D-Glucose 6-phosphate (R08639, EC 5.4.2.2). Catalysed by phosphoglucomutase: pgm (HF677_016435).
1D-myo-Inositol 3-phosphate => myo-Inositol. 1D-myo-Inositol 3-phosphate + H2O <=> myo-Inositol + Orthophosphate (R01187, EC 3.1.3.25). Catalysed by myo-inositol-1(or 4)-monophosphatase: suhB (HF677_006405).
D-Glucose => D-Glucose 6-phosphate. ATP + D-Glucose <=> ADP + D-Glucose 6-phosphate (R00299, EC 2.7.1.2). Catalysed by glucokinase: glk (HF677_007065).
